Lipid metabolism > fatty acid biosynthesis > endoplasmic reticulum-localized fatty acid elongase (FAE) system > fatty acid elongation complex > condensing enzyme activities > condensing enzyme (ELO)
Utricularia gibba, MapMan bin assignment (PLAZA 5.0)

Identifier: 5.1.6.1.4.2
Parent bin: Lipid metabolism > fatty acid biosynthesis > endoplasmic reticulum-localized fatty acid elongase (FAE) system > fatty acid elongation complex > condensing enzyme activities

Genes assigned to this bin (2):
- unitig_26.g9019
- unitig_32.g10765
